Organism: Sedimentitalea nanhaiensis. Proteins placed by automatic annotation (unreviewed entries).

Member: phosphatidylglycerol--prolipoprotein diacylglyceryl transferase (EC 2.5.1.145). Genes: lgt (SAMN05216236_11662, A0A1I7CFE0)
  L-cysteinyl-[prolipoprotein] + a 1,2-diacyl-sn-glycero-3-phospho-(1'-sn-glycerol) = an S-1,2-diacyl-sn-glyceryl-L-cysteinyl-[prolipoprotein] + sn-glycerol 1-phosphate + H(+) [RHEA:56712]

Pathway: lipoprotein biosynthesis (diacylglyceryl transfer) (protein modification) in Sedimentitalea nanhaiensis.
